D-Glutamine and D-glutamate metabolism in unclassified Clostridiales 5 (metagenomic species pangenome msp_0597)
Subsystem of Gut microbiome atlas model msp_0597, a genome-scale metabolic model of unclassified Clostridiales 5 (metagenomic species pangenome msp_0597). It holds 3 reactions.
The model file names no subsystems; reactions are grouped by the subsystem or pathway that their identifiers have in BiGG, VMH, KEGG or MetaCyc, so a group may be only a fragment of its pathway.

reaction | equation | compartment | EC | gene rule | PMID
L-Glutamate racemase | L-Glutamate <-> D-Glutamate | cytosol | 5.1.1.3 | - | -
UDP-N-acetylmuramoyl-L-alanine:D-glutamate ligase(ADP-forming) | ATP + D-Glutamate + UDP-N-acetylmuramoyl-L-alanine -> ADP + Phosphate + H+ + UDP-N-acetylmuramoyl-L-alanyl-D-glutamate | cytosol | 6.3.2.9 | - | -
UDP-N-acetylmuramate:L-alanine ligase (ADP-forming) | ATP + L-Alanine + UDP-MurNAc -> ADP + Phosphate + H+ + UDP-N-acetylmuramoyl-L-alanine | cytosol | 6.3.2.8 | - | -